One subsystem of EMBL GEMs Bifidobacterium saguini DSM 23967, a genome-scale metabolic model of Bifidobacterium saguini DSM 23967: 3 reactions and 1 gene.
The model file names no subsystems; reactions are grouped by the subsystem or pathway that their identifiers have in BiGG, VMH, KEGG or MetaCyc, so a group may be only a fragment of its pathway.

- 5,6-dihydrouracil + H2O -> H+ + N-Carbamoyl-beta-alanine in the cytosol. Dihydropyrimidinase (5,6-dihydrouracil) (EC 3.5.2.2), no gene assigned.
- 2 H+ + H2O + N-Carbamoyl-beta-alanine -> Beta-Alanine + CO2 + Ammonium in the cytosol. B-ureidopropionase (EC 3.5.1.6), no gene assigned.
- 5,6-dihydrouracil + NADP+ <-> H+ + NADPH + Uracil in the cytosol. Dihydrouracil dehydrogenase (NADP) (EC 1.3.1.2), encoded by WP_033889966.1.

Subsystem: Pyrimidine catabolism